# ABC transporters - Drosophila miranda
KEGG pathway dmn02010
Organism: Drosophila miranda (Eukaryotes > Animals > Insects > Diptera)
Derived from the reference map by orthology, which does not show that the pathway is active here.
Class: Environmental Information Processing > Membrane transport

[Genes]
  108152679: ATP-binding cassette sub-family A member 3 [K05643]
  108157726: ATP-binding cassette sub-family A member 3-like isoform X1 [K05643]
  108157807: retinal-specific phospholipid-transporting ATPase ABCA4-like isoform X1 [K05643]
  108161223: ATP-binding cassette sub-family A member 3 isoform X1 [K05643]
  Eato (108162732): ATP-binding cassette sub-family A member 3 isoform X1 [K05643]
  Abca3 (108163289): ATP-binding cassette sub-family A member 3 isoform X1 [K05643]
  108165095: ATP-binding cassette sub-family A member 3 [K05643]
  108165288: ATP-binding cassette sub-family A member 17-like [K05643]
  108153233: mitochondrial potassium channel ATP-binding subunit [K05655]
  108163671: ATP-binding cassette sub-family B member 10, mitochondrial [K05657]
  108158586: LOW QUALITY PROTEIN: ATP-dependent translocase ABCB1 [K05658; EC 7.6.2.2]
  108160700: multidrug resistance protein homolog 49 [K05658; EC 7.6.2.2]
  108165483: multidrug resistance protein homolog 65 [K05658; EC 7.6.2.2]
  Mdr65 (108165484): multidrug resistance protein homolog 65 [K05658; EC 7.6.2.2]
  Mdr50 (117187891): ATP-dependent translocase ABCB1 [K05658; EC 7.6.2.2]
  Hmt-1 (108155189): ATP-binding cassette sub-family B member 6, mitochondrial [K05661]
  ABCB7 (108151763): ATP-binding cassette sub-family B member 7, mitochondrial isoform X1 [K05662]
  MRP (108161569): multidrug resistance-associated protein 1 isoform X1 [K05665; EC 7.6.2.3]
  Mrp5 (108155178): LOW QUALITY PROTEIN: probable multidrug resistance-associated protein lethal(2)03659 [K05673]
  Cftr (108155364): probable multidrug resistance-associated protein lethal(2)03659 [K05673]
  Mrp4 (108156137): probable multidrug resistance-associated protein lethal(2)03659 [K05673]
  rdog (108156412): multidrug resistance-associated protein 4 [K05673]
  108156779: probable multidrug resistance-associated protein lethal(2)03659 [K05673]
  108159642: probable multidrug resistance-associated protein lethal(2)03659 isoform X1 [K05673]
  108163643: probable multidrug resistance-associated protein lethal(2)03659 [K05673]
  108163672: probable multidrug resistance-associated protein lethal(2)03659 [K05673]
  108163835: probable multidrug resistance-associated protein lethal(2)03659 isoform X2 [K05673]
  108161775: multidrug resistance-associated protein 7 [K05674]
  ABCD (108164432): ATP-binding cassette sub-family D member [K05676; EC 7.6.2.4]
  Pmp70 (108159282): ATP-binding cassette sub-family D member 3 [K05677; EC 7.6.2.4]
  108152515: ATP-binding cassette sub-family G member 1 isoform X1 [K05679]
  108161723: ATP-binding cassette sub-family G member 1 [K05679]
  108161842: ATP-binding cassette sub-family G member 1 [K05679]
  108161843: ATP-binding cassette sub-family G member 4 [K05679]
  108162880: ATP-binding cassette sub-family G member 1 [K05679]
  108163146: ATP-binding cassette sub-family G member 1 [K05679]
  Atet (108163669): ATP-binding cassette sub-family G member 4 isoform X1 [K05679]
  108162599: ATP-binding cassette sub-family G member 4 [K05680]
  108163016: ATP-binding cassette sub-family G member 4 isoform X1 [K05680]
  E23 (108162270): ABC transporter G family member 27 isoform X1 [K05681]
  108154719: ATP-binding cassette sub-family G member 5 isoform X2 [K05683]
  108154716: ATP-binding cassette sub-family G member 8 isoform X1 [K05684]
